Vesicle trafficking > post-Golgi trafficking > vesicle tethering > RAB-GTPase membrane association > RAB-GDI displacement factor (GDF) activities > B-G-class Rab-GDF protein
Zostera marina, MapMan bin assignment (PLAZA 5.0)

Identifier: 22.3.4.4.3.2
Parent bin: Vesicle trafficking > post-Golgi trafficking > vesicle tethering > RAB-GTPase membrane association > RAB-GDI displacement factor (GDF) activities

Genes assigned to this bin (6):
- Zosma01g16660
- Zosma01g17790
- Zosma01g19020
- Zosma03g13530
- Zosma05g01580
- Zosma05g06130
